A KEGG organism pathway
Organism: Kazachstania africana (Eukaryotes > Fungi > Ascomycetes > Saccharomycetes)
The steps and any description are KEGG's general ones. This genome's genes are matched to them by orthology.

[Reactions]
- L-Methionine => S-Adenosyl-L-methionine. Orthophosphate + Diphosphate + S-Adenosyl-L-methionine <=> ATP + L-Methionine + H2O (R00177, EC 2.5.1.6). Catalysed by S-adenosylmethionine synthetase: KAFR0D00560 (KAFR_0D00560).
- 3-Dehydroshikimate => 3,5-Dehydroshikimate. 3-Dehydroshikimate + NADP+ <=> 3,5-Dehydroshikimate + NADPH + H+ (R12885, EC 1.1.1.25). Catalysed by pentafunctional AROM polypeptide: KAFR0B02850 (KAFR_0B02850).

This pathway is Biosynthesis of various plant secondary metabolites - Kazachstania africana.
KEGG pathway kaf00999
Class: Metabolism > Biosynthesis of other secondary metabolites
